Thiamine diphosphate biosynthesis in Natronorubrum bangense JCM 10635

Class: Cofactor biosynthesis. Proteins placed by automatic annotation (unreviewed entries).

Sub-pathway: 4-methyl-5-(2-phosphoethyl)-thiazole from 5-(2-hydroxyethyl)-4-methylthiazole
Step 1 of 1: hydroxyethylthiazole kinase (EC 2.7.1.50). Genes: thiM (C494_10590, L9WGH8)
  5-(2-hydroxyethyl)-4-methylthiazole + ATP = 4-methyl-5-(2-phosphooxyethyl)-thiazole + ADP + H(+) [RHEA:24212]

Sub-pathway: thiamine phosphate from 4-amino-2-methyl-5-diphosphomethylpyrimidine and 4-methyl-5-(2-phosphoethyl)-thiazole
Step 1 of 1: thiamine phosphate synthase (EC 2.5.1.3). Genes: thiE (C494_10595, L9WH85)
  2-[(2R,5Z)-2-carboxy-4-methylthiazol-5(2H)-ylidene]ethyl phosphate + 4-amino-2-methyl-5-(diphosphooxymethyl)pyrimidine + 2 H(+) = thiamine phosphate + CO2 + diphosphate [RHEA:47844]
  2-(2-carboxy-4-methylthiazol-5-yl)ethyl phosphate + 4-amino-2-methyl-5-(diphosphooxymethyl)pyrimidine + 2 H(+) = thiamine phosphate + CO2 + diphosphate [RHEA:47848]
  4-methyl-5-(2-phosphooxyethyl)-thiazole + 4-amino-2-methyl-5-(diphosphooxymethyl)pyrimidine + H(+) = thiamine phosphate + diphosphate [RHEA:22328]

Sub-pathway: thiamine diphosphate from thiamine phosphate
Step 1 of 1: thiamine-phosphate kinase (EC 2.7.4.16). Genes: thiL (C494_10345, L9WGQ8)
  thiamine phosphate + ATP = thiamine diphosphate + ADP [RHEA:15913]

Not placed at a step:
Member: tRNA uracil 4-sulfurtransferase (EC 2.8.1.4). Genes: thiI (C494_07015, L9WJV9)
  [ThiI sulfur-carrier protein]-S-sulfanyl-L-cysteine + a uridine in tRNA + 2 reduced [2Fe-2S]-[ferredoxin] + ATP + H(+) = [ThiI sulfur-carrier protein]-L-cysteine + a 4-thiouridine in tRNA + 2 oxidized [2Fe-2S]-[ferredoxin] + AMP + diphosphate [RHEA:24176]
  [ThiS sulfur-carrier protein]-C-terminal Gly-Gly-AMP + S-sulfanyl-L-cysteinyl-[cysteine desulfurase] + AH2 = [ThiS sulfur-carrier protein]-C-terminal-Gly-aminoethanethioate + L-cysteinyl-[cysteine desulfurase] + A + AMP + 2 H(+) [RHEA:43340]
Member: phosphomethylpyrimidine synthase (EC 4.1.99.17). Genes: thiC (C494_18967, L9W1F3)
  5-amino-1-(5-phospho-beta-D-ribosyl)imidazole + S-adenosyl-L-methionine = 4-amino-2-methyl-5-(phosphooxymethyl)pyrimidine + CO + 5'-deoxyadenosine + formate + L-methionine + 3 H(+) [RHEA:24840]
Member: sulfide-dependent adenosine diphosphate thiazole synthase (EC 2.4.2.59). Genes: thi4 (C494_01002, L9WSL2)
  hydrogen sulfide + glycine + NAD(+) = ADP-5-ethyl-4-methylthiazole-2-carboxylate + nicotinamide + 3 H2O + H(+) [RHEA:55704]
